Organism: Agarilytica rhodophyticola 017, genome GCF_002157225.2 (Gammaproteobacteria); 2 of 3 orthologous groups of one pathway present.

- LipA, Lipoate synthase (COG0320; EC 2.8.1.8): BVC89_RS02855 (WP_086929757.1, 324 aa)
- LipB, Lipoate-protein ligase B (COG0321; EC 2.3.1.181): BVC89_RS02840 (WP_086929754.1, 212 aa)
Not found in this genome: LplA (COG0095)

Pathway or system: Lipoate biosynthesis.
